Paenibacillus algicola HB172198
===============================

Carbohydrate-active enzymes of this genome, by CAZy family (locus or protein name [GenBank protein]).
Taxonomy ID: 2565926
Lineage: cellular organisms; Bacteria; Bacillati; Bacillota; Bacilli; Caryophanales; Paenibacillaceae; Paenibacillus
Glycoside Hydrolases (GH) in 79 proteins; GlycosylTransferases (GT) in 55 proteins; Polysaccharide Lyases (PL) in 9 proteins; Carbohydrate Esterases (CE) in 11 proteins; Carbohydrate-Binding Modules (CBM) in 30 proteins

GH2 (9): E6C60_1035 [QCT01753.1]; E6C60_0213 [QCT00939.1]; E6C60_2930 [QCT03641.1]; E6C60_0247 [QCT00973.1]; E6C60_2947 [QCT03658.1]; E6C60_1048 [QCT01766.1]; E6C60_2949 [QCT03660.1]; E6C60_0782 [QCT01503.1]; E6C60_3141 [QCT03852.1]
GH3 (6): E6C60_2324 [QCT03036.1]; E6C60_2173 [QCT02888.1]; E6C60_2933 [QCT03644.1]; E6C60_0225 [QCT00951.1]; E6C60_0759 [QCT01480.1]; E6C60_1089 [QCT01807.1]
GH4 (2): E6C60_0810 [QCT01531.1]; E6C60_3598 [QCT04308.1]
GH8 (1): E6C60_0359 [QCT01083.1]
GH9 (1): E6C60_1945 [QCT02660.1]
GH10+CBM22+CBM9+CBM9 (1): E6C60_0311 [QCT01036.1]
GH11 (2): E6C60_2191 (fragment) [QCT02904.1]; E6C60_2190 (fragment) [QCT02903.1]
GH13 (5): E6C60_1378 [QCT02094.1]; E6C60_4010 [QCT04715.1]; E6C60_1898 [QCT02613.1]; E6C60_0455 [QCT01178.1]; E6C60_2659 [QCT03371.1]
GH13+CBM20 (1): E6C60_0722 [QCT01443.1]
GH16 (1): E6C60_0322 [QCT01047.1]
GH18 (2): E6C60_2333 [QCT03045.1]; E6C60_3511 [QCT04221.1]
GH23 (2): E6C60_1488 [QCT02204.1]; E6C60_2838 [QCT03549.1]
GH27 (1): E6C60_1325 [QCT02041.1]
GH29 (1): E6C60_3135 [QCT03846.1]
GH36 (1): E6C60_0461 [QCT01184.1]
GH38 (3): E6C60_3013 [QCT03724.1]; E6C60_2298 [QCT03010.1]; E6C60_1592 [QCT02308.1]
GH43 (1): E6C60_0353 [QCT01077.1]
GH43+CBM91 (2): E6C60_0355 [QCT01079.1]; E6C60_0821 [QCT01542.1]
GH49 (1): E6C60_0825 [QCT01546.1]
GH50 (1): E6C60_2941 [QCT03652.1]
GH52 (1): E6C60_3190 (fragment) [QCT03901.1]
GH65 (1): E6C60_0450 [QCT01173.1]
GH78 (3): E6C60_0775 [QCT01496.1]; E6C60_0760 [QCT01481.1]; E6C60_0800 [QCT01521.1]
GH81 (1): E6C60_2632 [QCT03344.1]
GH82 (1): E6C60_0200 [QCT00926.1]
GH86 (1): E6C60_2942 [QCT03653.1]
GH87 (2): E6C60_2348 (fragment) [QCT03060.1]; E6C60_2349 (fragment) [QCT03061.1]
GH88 (3): E6C60_3612 [QCT04322.1]; E6C60_2937 [QCT03648.1]; E6C60_0772 [QCT01493.1]
GH94 (1): E6C60_1090 [QCT01808.1]
GH105 (1): E6C60_3616 [QCT04326.1]
GH106 (1): E6C60_3336 [QCT04047.1]
GH117 (1): E6C60_2954 [QCT03665.1]
GH125 (1): E6C60_1590 [QCT02306.1]
GH127 (2): E6C60_0235 [QCT00961.1]; E6C60_0202 [QCT00928.1]
GH130 (1): E6C60_0803 [QCT01524.1]
GH161 (1): E6C60_0837 [QCT01558.1]
GH167 (2): E6C60_0242 [QCT00968.1]; E6C60_0243 [QCT00969.1]
GH171 (1): E6C60_0224 [QCT00950.1]
GHnc (1): E6C60_0824 [QCT01545.1]
GHnc+CBM61+CBM9+CBM9+CBM9+CBM61 (1): E6C60_1320 [QCT02036.1]
GHnc+CBM66 (1): E6C60_0183 [QCT00909.1]
GT2 (17): E6C60_0567 [QCT01290.1]; E6C60_1699 [QCT02414.1]; E6C60_0573 [QCT01296.1]; E6C60_3784 [QCT04489.1]; E6C60_1180 [QCT01898.1]; E6C60_1953 [QCT02668.1]; E6C60_1122 [QCT01840.1]; E6C60_2230 [QCT02943.1]; E6C60_3783 [QCT04488.1]; E6C60_1182 [QCT01900.1]; E6C60_1123 [QCT01841.1]; E6C60_3213 [QCT03924.1]; E6C60_4074 [QCT04779.1]; E6C60_2139 [QCT02854.1]; E6C60_0577 [QCT01300.1]; E6C60_1181 [QCT01899.1]; E6C60_4114 [QCT04819.1]
GT4 (21): E6C60_3370 [QCT04081.1]; E6C60_4110 [QCT04815.1]; E6C60_3367 [QCT04078.1]; E6C60_2343 [QCT03055.1]; E6C60_3791 [QCT04496.1]; E6C60_1881 [QCT02596.1]; E6C60_3368 (fragment) [QCT04079.1]; E6C60_2140 [QCT02855.1]; E6C60_2340 [QCT03052.1]; E6C60_3366 [QCT04077.1]; E6C60_4113 (fragment) [QCT04818.1]; E6C60_1179 [QCT01897.1]; E6C60_2741 [QCT03453.1]; E6C60_4109 [QCT04814.1]; E6C60_3365 [QCT04076.1]; E6C60_1190 [QCT01908.1]; E6C60_3798 [QCT04503.1]; E6C60_2143 [QCT02858.1]; E6C60_3790 [QCT04495.1]; E6C60_2346 [QCT03058.1]; E6C60_0566 [QCT01289.1]
GT4+GT4 (1): E6C60_0572 [QCT01295.1]
GT5 (1): E6C60_2089 [QCT02804.1]
GT26 (1): E6C60_3884 [QCT04589.1]
GT28 (3): E6C60_1524 [QCT02240.1]; E6C60_3214 [QCT03925.1]; E6C60_3391 [QCT04102.1]
GT35 (1): E6C60_1218 [QCT01936.1]
GT51 (3): E6C60_1974 [QCT02689.1]; E6C60_0111 [QCT00838.1]; E6C60_1619 [QCT02335.1]
GT119 (3): E6C60_1523 [QCT02239.1]; E6C60_1628 [QCT02344.1]; E6C60_3919 [QCT04624.1]
GT139 (1): E6C60_4112 [QCT04817.1]
GTnc (3): E6C60_4108 [QCT04813.1]; E6C60_1120 [QCT01838.1]; E6C60_2339 [QCT03051.1]
PL7 (1): E6C60_2668 [QCT03380.1]
PL8 (1): E6C60_3615 [QCT04325.1]
PL12 (1): E6C60_0182 [QCT00908.1]
PL15 (1): E6C60_2660 [QCT03372.1]
PL31 (1): E6C60_2975 [QCT03686.1]
PL38 (1): E6C60_0773 [QCT01494.1]
PL38+PL38 (1): E6C60_3334 [QCT04045.1]
PL42 (1): E6C60_3333 [QCT04044.1]
CE4 (7): E6C60_1349 [QCT02065.1]; E6C60_2094 [QCT02809.1]; E6C60_0653 [QCT01375.1]; E6C60_2456 [QCT03168.1]; E6C60_3695 [QCT04402.1]; E6C60_1820 [QCT02535.1]; E6C60_3980 [QCT04685.1]
CE7 (1): E6C60_1136 [QCT01854.1]
CE9 (2): E6C60_2997 [QCT03708.1]; E6C60_1196 [QCT01914.1]
CE14 (1): E6C60_1880 [QCT02595.1]
CBM9 (2): E6C60_2692 (fragment) [QCT03404.1]; E6C60_3289 [QCT04000.1]
CBM22+GH10+CBM9 (1): E6C60_0326 [QCT01051.1]
CBM32+PL44 (1): E6C60_3629 [QCT04339.1]
CBM34+GH13 (2): E6C60_0464 [QCT01187.1]; E6C60_2090 [QCT02805.1]
CBM41+CBM41+CBM48+GH13+CBM41+GH13 (1): E6C60_0363 [QCT01087.1]
CBM48+GH13 (1): E6C60_2088 [QCT02803.1]
CBM48+GH13+CBM41 (1): E6C60_1369 [QCT02085.1]
CBM50 (4): E6C60_2093 [QCT02808.1]; E6C60_1250 [QCT01968.1]; E6C60_4168 [QCT04873.1]; E6C60_2037 [QCT02752.1]
CBM50+CBM50 (2): E6C60_2803 [QCT03515.1]; E6C60_1278 [QCT01995.1]
CBM54+GH16+CBM4+CBM4+CBM4+CBM4 (1): E6C60_0835 [QCT01556.1]
CBM66+CBM9 (1): E6C60_3614 [QCT04324.1]